Phospholipid metabolism in Streptomyces triticagri

Class: Lipid metabolism. Proteins placed by automatic annotation (unreviewed entries).

Member: CDP-diacylglycerol--glycerol-3-phosphate 1-phosphatidyltransferase (EC 2.7.8.5). Genes: pgsA (DY218_22900, A0A372M1Z7)
  a CDP-1,2-diacyl-sn-glycerol + sn-glycerol 3-phosphate = a 1,2-diacyl-sn-glycero-3-phospho-(1'-sn-glycero-3'-phosphate) + CMP + H(+) [RHEA:12593]
Other members. Genes: DY218_03630 (A0A372MC01)
